Pathway: Pantothenate and CoA biosynthesis - Nostoc edaphicum
KEGG pathway ned00770
Organism: Nostoc edaphicum (Prokaryotes > Bacteria > Cyanobacteriota > Nostoc)
The steps and any description are KEGG's general ones. This genome's genes are matched to them by orthology.
Class: Metabolism > Metabolism of cofactors and vitamins

## Coenzyme A biosynthesis, pantothenate => CoA (module M00120, complete in this genome)
1) Pantothenate => D-4'-Phosphopantothenate. ATP + Pantothenate <=> ADP + D-4'-Phosphopantothenate (R03018, EC 2.7.1.33). Catalysed by type III pantothenate kinase: HUN01_20680.
2) D-4'-Phosphopantothenate => (R)-4'-Phosphopantothenoyl-L-cysteine. CTP + D-4'-Phosphopantothenate + L-Cysteine <=> CMP + Diphosphate + (R)-4'-Phosphopantothenoyl-L-cysteine (R04231, EC 6.3.2.5). Catalysed by phosphopantothenoylcysteine decarboxylase / phosphopantothenate---cysteine ligase: coaBC (HUN01_06160).
3) (R)-4'-Phosphopantothenoyl-L-cysteine => Pantetheine 4'-phosphate. (R)-4'-Phosphopantothenoyl-L-cysteine <=> Pantetheine 4'-phosphate + CO2 (R03269, EC 4.1.1.36). Catalysed by phosphopantothenoylcysteine decarboxylase / phosphopantothenate---cysteine ligase: coaBC.
4) Pantetheine 4'-phosphate <=> Dephospho-CoA. ATP + Pantetheine 4'-phosphate <=> Diphosphate + Dephospho-CoA (R03035, EC 2.7.7.3). Catalysed by pantetheine-phosphate adenylyltransferase: coaD (HUN01_14460).
5) Dephospho-CoA => CoA. ATP + Dephospho-CoA <=> ADP + CoA (R00130, EC 2.7.1.24). Catalysed by dephospho-CoA kinase: HUN01_03310.

## Pantothenate biosynthesis, valine/L-aspartate => pantothenate (module M00119, partly present)
1) L-Valine <=> 3-Methyl-2-oxobutanoic acid. Reaction R01214. No gene is listed for this step.
2) 3-Methyl-2-oxobutanoic acid => 2-Dehydropantoate. 5,10-Methylenetetrahydrofolate + 3-Methyl-2-oxobutanoic acid + H2O <=> Tetrahydrofolate + 2-Dehydropantoate (R01226, EC 2.1.2.11). Catalysed by 3-methyl-2-oxobutanoate hydroxymethyltransferase: panB (HUN01_08675).
3) 2-Dehydropantoate <=> (R)-Pantoate. (R)-Pantoate + NADP+ <=> 2-Dehydropantoate + NADPH + H+ (R02472, EC 1.1.1.169). Catalysed by 2-dehydropantoate 2-reductase: HUN01_05980.
4) New starting compound: L-Aspartate => beta-Alanine. L-Aspartate <=> beta-Alanine + CO2 (R00489, EC 4.1.1.11). Catalysed by aspartate 1-decarboxylase: HUN01_15715; aspartate 1-decarboxylase: panP (HUN01_32210).
5) (R)-Pantoate + beta-Alanine => Pantothenate. ATP + (R)-Pantoate + beta-Alanine <=> AMP + Diphosphate + Pantothenate (R02473, EC 6.3.2.1). Catalysed by pantoate ligase / CMP/dCMP kinase: HUN01_28695.

## Further reactions
* 3-Aminopropanal => beta-Alanine. 3-Aminopropanal + NAD+ + H2O <=> beta-Alanine + NADH + H+ (R00904, EC 1.2.1.3). Catalysed by aldehyde dehydrogenase (NAD+): HUN01_21385, HUN01_21590, HUN01_32995.
* CoA + Apo-[acyl-carrier protein] => Acyl-carrier protein + Adenosine 3',5'-bisphosphate. CoA + Apo-[acyl-carrier protein] <=> Adenosine 3',5'-bisphosphate + Acyl-carrier protein (R01625, EC 2.7.8.-). Catalysed by 4'-phosphopantetheinyl transferase: HUN01_31545.
* Pyruvate => (S)-2-Acetolactate. (S)-2-Acetolactate + CO2 <=> 2 Pyruvate (R00226, EC 2.2.1.6). Catalysed by acetolactate synthase I/II/III large subunit: HUN01_07830, ilvB (HUN01_31975); acetolactate synthase I/III small subunit: ilvN (HUN01_29005).
* (S)-2-Acetolactate => (R)-2,3-Dihydroxy-3-methylbutanoate. (R)-2,3-Dihydroxy-3-methylbutanoate + NADP+ <=> (S)-2-Acetolactate + NADPH + H+ (R04439, EC 1.1.1.86). Catalysed by ketol-acid reductoisomerase: ilvC (HUN01_13970).
* (R)-2,3-Dihydroxy-3-methylbutanoate => 3-Methyl-2-oxobutanoic acid. (R)-2,3-Dihydroxy-3-methylbutanoate <=> 3-Methyl-2-oxobutanoic acid + H2O (R04441, EC 4.2.1.9). Catalysed by dihydroxy-acid dehydratase: ilvD (HUN01_15365), ilvD (HUN01_32855).
* Pantetheine => Pantetheine 4'-phosphate. ATP + Pantetheine <=> ADP + Pantetheine 4'-phosphate (R02971, EC 2.7.1.33). Catalysed by type III pantothenate kinase: HUN01_20680.
* N-((R)-Pantothenoyl)-L-cysteine => (R)-4'-Phosphopantothenoyl-L-cysteine. ATP + N-((R)-Pantothenoyl)-L-cysteine <=> ADP + (R)-4'-Phosphopantothenoyl-L-cysteine (R04391, EC 2.7.1.33). Catalysed by type III pantothenate kinase: HUN01_20680.

## Modules complete in this genome
* Coenzyme A biosynthesis, pantothenate => CoA (M00120)
